galactolipid biosynthesis I

Organism: Volvox carteri
Source: VcarteriCyc enzyme list, placed on PMN pathways by enzyme name (computationally predicted pathway/genome database)

Identifier: PWY-401
Synonyms: galactosylglyceride biosynthesis I; glycosylglyceride biosynthesis
Pathway class: Glycolipid Biosynthesis
Evidence in the reference record: computational

Summary (from the reference record of this pathway):
General Info Phosphoglycerides (phospholipids) are major membrane lipids found in nature which have phosphate as their hydrophilic heads. In contrast, the plant plastid (including chloroplast) membrane only has phosphoglycerides as a minor constituent. Instead, glycosylglycerides (glycolipids) are the main membrane lipids, which have sugars as their hydrophilic heads. There are three important glycosylglycerides: monogalactosyldiacylglycerol (MGDG), digalactosyldiacylglycerol (DGDG), and sulfoquinovosyldiacylglycerol (SQDG, see sulfolipid biosynthesis). Both MGDG and DGDG have galactose as the sugar group and are also known as galactolipids. SQDG has sulfoquinovose as the sugar group and is thus known as sulfolipid. All these glycosylglycerides are synthesized within the chloroplast using diacylglycerol (DAG) as the substrate. In plants, DAG and DAG-derived glycosylglycerides are classified as either prokaryotic or eukaryotic. The prokaryotic pathway uses fatty acids synthesized de novo in plastids. Because of the substrate specificity of plastid acyltransferases, the DAG pool made from the prokaryotic pathway has 16-carbon fatty acids at the sn-2 position of glycerol backbone, and 18-carbon at the sn-1 position. The C18/C16 structure is similar to that of cyanobacteria glycerolipids and is called prokaryotic. In the eukaryotic pathway, fatty acids synthesized in plastids are exported to cytosol, and are used in endoplasmic reticulum for the synthesis of DAG. Because of the substrate specificity of ER isozyme acyltransferases, the DAG pool is highly enriched with 18-carbon fatty acids at sn-1 and sn-2 positions. The C18/C18 structure is only found in eukaryotic lipids, and is thus called eukaryotic. About this pathway In Arabidopsis, MGD1 and DGD1 are responsible for the bulk of MGDG and DGDG biosynthesis, respectively. MGD2, MGD3 and DGD2 are of conditional importance in glycolipid biosynthesis when the plants are under phosphate deprivation. In addition to MGDG and DGDG, under certain circumstances, plants can synthesize higher galactosylated forms of galactoglycerolipids by a galactolipid:galactolipid galactosyltransferase (GGGT). The GGGT activity is not detectable in plants under normal growth conditions. Since GGGT activity also generates a DAG molecule, by providing DAG, it is postulated to be involved in remodeling of MGDG or triacylglycerol biosynthesis in extreme conditions.

Reactions in order:
1. UDP-α-D-galactose + a 1,2-diacyl-sn-glycerol => a 1,2-diacyl-3-O-(β-D-galactopyranosyl)-sn-glycerol + UDP + H+ (EC 2.4.1.46; 2.4.1.46-RXN)
   enzyme: monogalactosyldiacylglycerol synthase, encoded by Vocar.0001s0045
2. 2 1,2-diacyl-3-O-(β-D-galactopyranosyl)-sn-glycerol => a 1,2-diacyl-sn-glycerol + a 1,2-diacyl-3-O-[β-D-galactosyl-(1→6)-β-D-galactosyl]-sn-glycerol (EC 2.4.1.184; RXN-1226)
   no enzyme is linked to this step in the database
3. a 1,2-diacyl-3-O-(β-D-galactopyranosyl)-sn-glycerol + a 1,2-diacyl-3-O-[β-D-galactosyl-(1→6)-β-D-galactosyl]-sn-glycerol => a trigalactosyldiacylglycerol + a 1,2-diacyl-sn-glycerol (EC 2.4.1.184; RXN-9721)
   no enzyme is linked to this step in the database
4. a 1,2-diacyl-3-O-(β-D-galactopyranosyl)-sn-glycerol + a trigalactosyldiacylglycerol => a tetragalactosyldiacylglycerol + a 1,2-diacyl-sn-glycerol (EC 2.4.1.184; RXN-16635)
   no enzyme is linked to this step in the database
5. UDP-α-D-galactose + a 1,2-diacyl-3-O-(β-D-galactopyranosyl)-sn-glycerol => an α,β-digalactosyldiacylglycerol + UDP + H+ (EC 2.4.1.241; RXN-1225)
   enzyme: digalactosyldiacylglycerol synthase, encoded by Vocar.0001s0067
   follows step 1

Genes (2): Vocar.0001s0045, Vocar.0001s0067
